A KEGG organism pathway
Organism: Spirosoma aureum (Prokaryotes > Bacteria > Bacteroidota > Spirosoma)
The steps and any description are KEGG's general ones. This genome's genes are matched to them by orthology.

Interactions and regulation (reference wiring, genes placed by orthology)
* G8759_18250 [iscS] activates moeB.

Genes
* G8759_18250: cysteine desulfurase [K04487; EC 2.8.1.7]
* mnmA (G8759_16840): tRNA 2-thiouridine(34) synthase MnmA [K00566; EC 2.8.1.13]
* G8759_11565: molybdenum cofactor biosynthesis protein MoaE [K03635; EC 2.8.1.12]
* moaA (G8759_12135): GTP 3',8-cyclase MoaA [K03639; EC 4.1.99.22]
* moeB (G8759_08105): molybdopterin-synthase adenylyltransferase MoeB [K21147; EC 2.7.7.80, 2.7.7.-, 2.8.1.11, 2.8.1.-]
* moeB (G8759_19315): molybdopterin-synthase adenylyltransferase MoeB [K21147; EC 2.7.7.80, 2.7.7.-, 2.8.1.11, 2.8.1.-]
* moaC (G8759_31805): cyclic pyranopterin monophosphate synthase MoaC [K03637; EC 4.6.1.17]
* mog (G8759_03800): molybdopterin adenylyltransferase [K03831; EC 2.7.7.75]
* thiS (G8759_19290): sulfur carrier protein ThiS [K03154]

The pathway described above: Sulfur relay system - Spirosoma aureum
KEGG pathway spib04122
Class: Genetic Information Processing > Folding, sorting and degradation
